L-tryptophan degradation via kynurenine pathway in Myotis myotis

Class: Amino-acid degradation. Proteins placed by automatic annotation (unreviewed entries).

Sub-pathway: L-kynurenine from L-tryptophan
Step 1 of 2: tryptophan 2,3-dioxygenase (EC 1.13.11.11). Genes: TDO2 (mMyoMyo1_018906, A0A7J7XKS8)
  L-tryptophan + O2 = N-formyl-L-kynurenine [RHEA:24536]
Step 2 of 2: arylformamidase (EC 3.5.1.9). Genes: AFMID (mMyoMyo1_000428, A0A7J7T2Y7)
  N-formyl-L-kynurenine + H2O = L-kynurenine + formate + H(+) [RHEA:13009]
